Organism: Paraglaciecola mesophila. Proteins placed by automatic annotation (unreviewed entries).

Sub-pathway: glutathione from L-cysteine and L-glutamate
Step 1 of 2: glutamate--cysteine ligase (EC 6.3.2.2). Genes: gshA (FX988_01321, A0A857JGE2)
  L-cysteine + L-glutamate + ATP = gamma-L-glutamyl-L-cysteine + ADP + phosphate + H(+) [RHEA:13285]
Step 2 of 2: glutathione synthase (EC 6.3.2.3). Genes: gshB (FX988_01550, A0A857JJ44)
  gamma-L-glutamyl-L-cysteine + glycine + ATP = glutathione + ADP + phosphate + H(+) [RHEA:13557]

Pathway: glutathione biosynthesis (sulfur metabolism) in Paraglaciecola mesophila.
